Acetyl-CoA biosynthesis in Phytohabitans flavus

Class: Metabolic intermediate biosynthesis. Proteins placed by automatic annotation (unreviewed entries).

Sub-pathway: acetyl-CoA from acetate
Step 1 of 2: acetate kinase (EC 2.7.2.1). Genes: ackA (Pflav_080880, A0A6F8Y6S2)
  acetate + ATP = acetyl phosphate + ADP [RHEA:11352]
Step 2 of 2: phosphate acetyltransferase (EC 2.3.1.8). Genes: pta (Pflav_080890, A0A6F8Y6M3)
  acetyl-CoA + phosphate = acetyl phosphate + CoA [RHEA:19521]
